Menaquinone biosynthesis in Hyphomicrobium denitrificans 1NES1

Class: Quinol/quinone metabolism. Proteins placed by automatic annotation (unreviewed entries).

Sub-pathway: menaquinol from 1,4-dihydroxy-2-naphthoate
Step 2 of 2: demethylmenaquinone methyltransferase (EC 2.1.1.163); 2-methoxy-6-polyprenyl-1,4-benzoquinol methylase (EC 2.1.1.201). Genes: ubiE (HYPDE_41823, N0BHY4)
  a 2-demethylmenaquinol + S-adenosyl-L-methionine = a menaquinol + S-adenosyl-L-homocysteine + H(+) [RHEA:42640]
  a 2-methoxy-6-(all-trans-polyprenyl)benzene-1,4-diol + S-adenosyl-L-methionine = a 5-methoxy-2-methyl-3-(all-trans-polyprenyl)benzene-1,4-diol + S-adenosyl-L-homocysteine + H(+) [RHEA:28286]
